A KEGG organism pathway
Organism: Xanthobacter versatilis (Prokaryotes > Bacteria > Alphaproteobacteria > Xanthobacter)
The steps and any description are KEGG's general ones. This genome's genes are matched to them by orthology.

## Genes
Xaut_4361: Ku family containing protein [K10979]
Xaut_4362: Ku family containing protein [K10979]
Xaut_4365: DNA ligase [K01971; EC 6.5.1.1]

The pathway described above: Non-homologous end-joining - Xanthobacter versatilis
KEGG pathway xau03450
Class: Genetic Information Processing > Replication and repair
